Organism: Hymenobacter swuensis DY53, genome GCF_000576555.1 (Bacteroidota); 2 of 2 orthologous groups of one pathway present.

- AceA, Isocitrate lyase (COG2224; EC 4.1.3.1): HSW_RS16575 (WP_044002851.1, 428 aa)
- AceB, Malate synthase (COG2225; EC 2.3.3.9): HSW_RS16570 (WP_081768459.1, 543 aa)

Pathway or system: TCA cycle, glyoxylate bypass.
